A KEGG organism pathway
Organism: Mycolicibacterium senegalense (Prokaryotes > Bacteria > Actinomycetota > Mycolicibacterium)
Derived from the reference map by orthology, which does not show that the pathway is active here.

## Genes
* K3U95_26945: Rv3717 family N-acetylmuramoyl-L-alanine amidase [K01448; EC 3.5.1.28]
* K3U95_28895: N-acetylmuramoyl-L-alanine amidase [K01448; EC 3.5.1.28]
* K3U95_21120: trypsin-like peptidase domain-containing protein [K04771; EC 3.4.21.107]
* K3U95_00065: peptidylprolyl isomerase [K03767; EC 5.2.1.8]

This pathway is Cationic antimicrobial peptide (CAMP) resistance - Mycolicibacterium senegalense.
KEGG pathway msen01503
Class: Human Diseases > Drug resistance: antimicrobial
